Inositol phosphate metabolism - Flavobacterium columnare
KEGG pathway fco00562
Organism: Flavobacterium columnare (Prokaryotes > Bacteria > Bacteroidota > Flavobacterium)
Projected from a reference pathway through KEGG orthologs, so not all of it need apply to this organism.
Class: Metabolism > Carbohydrate metabolism

Reactions
* 1-Phosphatidyl-D-myo-inositol => Inositol 1-phosphate. 1-Phosphatidyl-D-myo-inositol + H2O <=> Inositol 1-phosphate + 1,2-Diacyl-sn-glycerol (R03332, EC 4.6.1.13). Catalysed by 1-phosphatidylinositol phosphodiesterase: FCOL_09560.
* Glycerone phosphate => D-Glyceraldehyde 3-phosphate. D-Glyceraldehyde 3-phosphate <=> Glycerone phosphate (R01015, EC 5.3.1.1). Catalysed by triosephosphate isomerase (TIM): tpiA (FCOL_07535).
